UDP-alpha-D-glucuronate biosynthesis in Balneicella halophila

Class: Nucleotide-sugar biosynthesis. Proteins placed by automatic annotation (unreviewed entries).

Sub-pathway: UDP-alpha-D-glucuronate from UDP-alpha-D-glucose
Step 1 of 1: UDP-glucose 6-dehydrogenase (EC 1.1.1.22). Genes: C7377_1062 (A0A7L4UPL5), C7377_1078 (A0A7L4UQ95)
  UDP-alpha-D-glucose + 2 NAD(+) + H2O = UDP-alpha-D-glucuronate + 2 NADH + 3 H(+) [RHEA:23596]
